Lipopolysaccharide biosynthesis in Vibrio rumoiensis
Subsystem of 76258.3 (emmamglass/ProbioticsAndWomensHealth), a genome-scale metabolic model of Vibrio rumoiensis. It holds 21 reactions and 26 genes.
The model file names no subsystems; reactions are grouped by the subsystem or pathway that their identifiers have in BiGG, VMH, KEGG or MetaCyc, so a group may be only a fragment of its pathway.
Gene identifiers with a prefix, such as vsp:VS_0216, appear to be sequence matches in KEGG and can belong to other species.

- D-Arabinose5-phosphate + H2O + Phosphoenolpyruvate => 3-Deoxy-D-manno-octulosonate8-phosphate + Phosphate in the cytosol. 2-Dehydro-3-deoxy-D-octonate-8-phosphate (EC 2.5.1.55, 4.1.2.16), encoded by vsp:VS_0216 or vsc:VSVS12_01012.
- H2O + 3-Deoxy-D-manno-octulosonate8-phosphate => Phosphate + KDO in the cytosol. 3-Deoxy-Manno-Octulosonate-8-Phosphatase (EC 3.1.3.45), encoded by era:ERE_05920 or vsp:VS_0217 or vqi:CCZ37_11145.
- KDO + CTP => CMP-KDO + PPi + H+ in the cytosol. CTP:3-deoxy-D-manno-octulosonate cytidylyltransferase (EC 2.7.7.38), encoded by vnl:D3H41_05015 or vsp:VS_0218 or lyj:FKV23_08795.
- CMP-KDO + KDO-lipid IV(A) <=> kdo2-lipid iva + CMP + H+ in the cytosol. Cmp-3-Deoxy-D-Manno-Oct-2-Ulosonate:(Kdo)-Lipid Iva 3-Deoxy-D-Manno-Oct-2-Ulosonate Transferase (EC 2.4.99.13), encoded by hhl:Halha_2401 or vpf:M634_03050.
- kdo2-lipid iva + Dodecanoyl-ACP <=> Lauroyl-KDO2-lipid IV(A) + ACP in the cytosol. LAUROYLACYLTRAN-RXN (EC 2.3.1.-, 2.3.1.241), encoded by vvy:VV0281.
- kdo2-lipid a + ACP <=> Lauroyl-KDO2-lipid IV(A) + Myristoyl-ACP in the cytosol. Endotoxin Synthesis (myristoyl transferase) (EC 2.3.1.-), encoded by vfl:AL536_19660 or btrh:F543_17070.
- UDP-N-acetylglucosamine + H+ + HMA <=> UDP-3-O-(beta-hydroxymyristoyl)-N-acetylglucosamine + ACP in the cytosol. (R)-3-Hydroxytetradecanoly-[Acyl-Carrier-Protein]:Udp-N-Acetyl-Glucosamine 3-O-(3-Hydroxytetradecanoyl)Transferase (EC 2.3.1.129), encoded by ppr:PBPRA2956.
- UDP-3-O-(beta-hydroxymyristoyl)-N-acetylglucosamine + H2O <=> UDP-3-O-(beta-hydroxymyristoyl)-D-glucosamine + Acetate in the cytosol. LpxC deacetylase (EC 3.5.1.108), encoded by vni:VIBNI_A0234.
- UDP-2,3-bis(3-hydroxytetradecanoyl)glucosamine + ACP <=> UDP-3-O-(beta-hydroxymyristoyl)-D-glucosamine + HMA in the cytosol. (3R)-3-Hydroxymyristoyl-[Acyl-Carrier Protein]:Udp-3-O-[(3R)-3-Hydroxymyristoyl]-Alpha-D-Glucosamine N-Acetyltransferase (EC 2.3.1.191), encoded by vna:PN96_02310.
- CMP-KDO + Lipid IV(A) <=> KDO-lipid IV(A) + CMP + H+ in the cytosol. Cmp-3-Deoxy-D-Manno-Oct-2-Ulosonate:Lipid Iva 3-Deoxy-D-Manno-Oct-2-Ulosonate Transferase (EC 2.4.99.12), encoded by hhl:Halha_2401 or vpf:M634_03050.
- KDO-lipid IV(A) + ATP <=> 4-O-Phospho-alpha-Kdo-(2->6)-lipid IVA + ADP + H+ in the cytosol. Atp:(Kdo)-Lipid Iva 3-Deoxy-Alpha-D-Manno-Oct-2-Ulopyranose 4-Phosphotransferase (EC 2.7.1.166), encoded by vfm:VFMJ11_0134.
- Sedoheptulose7-phosphate <=> D-Glycero-D-manno-heptose7-phosphate in the cytosol. sedoheptulose 7-phosphate isomerase (EC 5.3.1.28), encoded by vfl:AL536_09275 or apac:S7S_04750.
- D-Glycero-D-manno-heptose7-phosphate + ATP <=> D-Glycero-D-manno-heptose1-7-bisphosphate + ADP + H+ in the cytosol. D-glycero-D-manno-heptose 7-phosphate kinase (EC 2.7.1.167), encoded by vni:VIBNI_A0195.
- H2O + D-Glycero-D-manno-heptose1-7-bisphosphate <=> Phosphate + D-Glycero-D-manno-heptose1-phosphate in the cytosol. D-Glycero-Beta-D-Manno-Heptose 1,7-Bisphosphate 7-Phosphohydrolase (EC 3.1.3.82), encoded by gho:AL542_05980.
- D-Glycero-D-manno-heptose1-phosphate + ATP => ADP-D-glycero-D-manno-heptose + PPi in the cytosol. D-glycero-D-manno-hepose 1-phosphate adenyltransferase (EC 2.7.7.70), encoded by vni:VIBNI_A0195.
- ADP-D-glycero-D-manno-heptose <=> ADP-L-glycero-D-manno-heptose in the cytosol. ADP-D-glycero-D-manno-heptose 6-epimerase (EC 5.1.3.20), encoded by vta:A3063.
- Sedoheptulose7-phosphate <=> (5R)-5-[(1R)-1-hydroxy-2-(phosphonatooxy)ethyl]-alpha-D-lyxopyranose in the cytosol. D-glycero-alpha-D-manno-heptose 7-phosphate aldose-ketose-isomerase (EC 5.3.1.28), encoded by vfl:AL536_09275 or apac:S7S_04750.
- H2O + UDP-2,3-bis(3-hydroxytetradecanoyl)glucosamine => 2 H+ + UMP + Lipid X in the cytosol. Udp-2,3-Diacylglucosamine Pyrophosphatase (EC 3.6.1.54), encoded by vqi:CCZ37_04945.
- UDP-2,3-bis(3-hydroxytetradecanoyl)glucosamine + Lipid X <=> Lipid A disaccharide + UDP in the cytosol. Udp-2,3-Bis(3-Hydroxytetradecanoyl)Glucosamine:2,3-Bis-(3-Hydroxytetradecanoyl)-Alpha-D-Glucosaminyl-1-Phosphate 2,3-Bis(3-Hydroxytetradecanoyl)-Glucosaminyltransferase (EC 2.4.1.182), encoded by vsc:VSVS12_00878.
- Lipid A disaccharide + ATP <=> ADP + H+ + Lipid IV(A) in the cytosol. Lipid-A 4'-Kinase (EC 2.7.1.130), encoded by vfl:AL536_15315 or neu:NE2164.
- (5R)-5-[(1R)-1-hydroxy-2-(phosphonatooxy)ethyl]-1-O-phosphonato-alpha-D-lyxopyranose + H2O <=> 1-O-phosphonato-D-glycero-alpha-D-manno-heptopyranose + Phosphate in the cytosol. D-Glycero-Alpha-D-Manno-Heptose 1,7-Bisphosphate 7-Phosphohydrolase (EC 3.1.3.83), encoded by gho:AL542_05980.